MapMan bin: Secondary metabolism > terpenoids > cycloartenol biosynthesis > cycloartenol synthase
Species: Trifolium pratense
Database: MapMan bin assignment (PLAZA 5.0)
Identifier: 9.1.5.3
Parent bin: Secondary metabolism > terpenoids > cycloartenol biosynthesis

Genes assigned to this bin (2):
- TPR.G21349
- TPR.G2705
